AGORA2 Lachnospiraceae nov ERR1022431: Tyrosine metabolism
Organism: Lachnospiraceae nov ERR1022431
3 reactions and 4 genes.
Reactions are grouped by the subsystem they have in other AGORA2 strains.

- Nicotinamide adenine dinucleotide + Prephenate → 3-(4-hydroxyphenyl)pyruvate + Carbon dioxide + Nicotinamide adenine dinucleotide - reduced in the cytoplasm. prephenate dehydrogenase (EC 1.3.1.12), encoded by ERR1022431.contigs.RAST.CDS.3253.
- 2-Oxoglutarate + L-tyrosine ⇌ 3-(4-hydroxyphenyl)pyruvate + L-glutamate in the cytoplasm. Tyrosine Transaminase (EC 2.6.1.1, 2.6.1.5, 2.6.1.57, 2.6.1.9), encoded by ERR1022431.contigs.RAST.CDS.2088 or ERR1022431.contigs.RAST.CDS.1019 or ERR1022431.contigs.RAST.CDS.2088 or (unknown gene and ERR1022431.contigs.RAST.CDS.11).
- Nicotinamide adenine dinucleotide phosphate + Prephenate → 3-(4-hydroxyphenyl)pyruvate + Carbon dioxide + Nicotinamide adenine dinucleotide phosphate - reduced in the cytoplasm. PrephenateNADP+ oxidoreductase(decarboxylating) (EC 1.3.1.13), encoded by ERR1022431.contigs.RAST.CDS.3253.

Genes: ERR1022431.contigs.RAST.CDS.3253, ERR1022431.contigs.RAST.CDS.2088, ERR1022431.contigs.RAST.CDS.1019, ERR1022431.contigs.RAST.CDS.11